Organism: Porphyromonas catoniae ATCC 51270. Proteins placed by automatic annotation (unreviewed entries).

Member: 6-carboxytetrahydropterin synthase (EC 4.1.2.50). Genes: HMPREF0636_1584 (Z4WTE3)
  7,8-dihydroneopterin 3'-triphosphate + H2O = 6-carboxy-5,6,7,8-tetrahydropterin + triphosphate + acetaldehyde + 2 H(+) [RHEA:27966]
Member: 7-carboxy-7-deazaguanine synthase (EC 4.3.99.3). Genes: queE (HMPREF0636_0870, Z4WWB4)
  6-carboxy-5,6,7,8-tetrahydropterin + H(+) = 7-carboxy-7-carbaguanine + NH4(+) [RHEA:27974]
Member: 7-cyano-7-deazaguanine synthase (EC 6.3.4.20). Genes: queC (HMPREF0636_1610, Z4WUJ5)
  7-carboxy-7-carbaguanine + NH4(+) + 2 ATP = 7-cyano-7-carbaguanine + 2 AMP + 2 diphosphate + 2 H(+) [RHEA:27982]

Pathway: 7-cyano-7-deazaguanine biosynthesis (purine metabolism) in Porphyromonas catoniae ATCC 51270.
